Beta-ketoadipate pathway in Acinetobacter bouvetii DSM 14964 = CIP 107468

Class: Aromatic compound metabolism. Proteins placed by automatic annotation (unreviewed entries).

Sub-pathway: 5-oxo-4,5-dihydro-2-furylacetate from catechol
Step 1 of 3: catechol 1,2-dioxygenase (EC 1.13.11.1). Genes: F941_01571 (N9DQ26)
  catechol + O2 = cis,cis-muconate + 2 H(+) [RHEA:23852]
Step 3 of 3: muconolactone Delta-isomerase (EC 5.3.3.4). Genes: F941_01572 (N9CBA4)
  (S)-muconolactone = (4,5-dihydro-5-oxofuran-2-yl)-acetate [RHEA:12348]
